# Cell cycle organisation > organelle division > mitochondrion and peroxisome division > mitochondrial fission factor (NETWORK/ELM1)

Organism: Triticum aestivum
Source: MapMan bin assignment (PLAZA 5.0)

Genes assigned to this bin (3):
- LOC123045413 (mitochondrial fission protein ELM1)
- LOC123053247 (mitochondrial fission protein ELM1)
- LOC123189159 (mitochondrial fission protein ELM1)

Identifier: 13.6.2.4
Parent bin: Cell cycle organisation > organelle division > mitochondrion and peroxisome division
